Chorismate biosynthesis in Pusillibacter faecalis

Class: Metabolic intermediate biosynthesis. Proteins placed by automatic annotation (unreviewed entries).

Sub-pathway: chorismate from D-erythrose 4-phosphate and phosphoenolpyruvate
Step 2 of 7: 3-dehydroquinate synthase (EC 4.2.3.4). Genes: aroB (MM59RIKEN_17810, A0A810QE46)
  7-phospho-2-dehydro-3-deoxy-D-arabino-heptonate = 3-dehydroquinate + phosphate [RHEA:21968]
Step 3 of 7: 3-dehydroquinate dehydratase (EC 4.2.1.10). Genes: aroQ (MM59RIKEN_17760, A0A810QDT2)
  3-dehydroquinate = 3-dehydroshikimate + H2O [RHEA:21096]
Step 5 of 7: shikimate kinase (EC 2.7.1.71). Genes: aroK (MM59RIKEN_17770, A0A810Q864)
  shikimate + ATP = 3-phosphoshikimate + ADP + H(+) [RHEA:13121]
Step 6 of 7: 3-phosphoshikimate 1-carboxyvinyltransferase (EC 2.5.1.19). Genes: aroA (MM59RIKEN_17800, A0A810QFS4)
  3-phosphoshikimate + phosphoenolpyruvate = 5-O-(1-carboxyvinyl)-3-phosphoshikimate + phosphate [RHEA:21256]
Step 7 of 7: chorismate synthase (EC 4.2.3.5). Genes: aroC (MM59RIKEN_17790, A0A810Q8F1)
  5-O-(1-carboxyvinyl)-3-phosphoshikimate = chorismate + phosphate [RHEA:21020]
